# Phosphonate and phosphinate metabolism - Streptomyces avermitilis
KEGG pathway sma00440
Organism: Streptomyces avermitilis (Prokaryotes > Bacteria > Actinomycetota > Streptomyces)
The steps and any description are KEGG's general ones. This genome's genes are matched to them by orthology.
Class: Metabolism > Metabolism of other amino acids

Natural products containing carbon-phosphorous bonds, so-called C-P compounds, are derivatives of phosphonate and phosphinate with substitution of alkyl group for hydrogen of phosphorus-hydrogen bonds. C-P compounds have been found in many organisms, but only protists and bacteria, mostly Actinobacteria, have biosynthetic capacity. A common reaction in the biosynthetic pathway is C-P bond forming reaction from phosphoenolpyruvate (PEP) to phosphonopyruvate (PnPy) catalyzed by PEP phosphomutase. 2-Aminoethylphosphonate (AEP) is the most abundant C-P compound in the natural world. AEP derivatives include phosphonoprotein, phosphonoglycan, and phosphonolipid. Other known C-P compounds are bioactive substances used in medicine (antibiotics) and agriculture (herbicide) such as fosfomycin, FR-33289, rhizocticin, and bialaphos.

[Reactions]
* Demethylphosphinothricin => N-Acetyldemethylphosphinothricin. Demethylphosphinothricin + Acetyl-CoA <=> N-Acetyldemethylphosphinothricin + CoA (R08871, EC 2.3.1.183). Catalysed by phosphinothricin acetyltransferase: bar (SAVERM_3695).
* L-Phosphinothricin => N-Acetylphosphinothricin. Acetyl-CoA + L-Phosphinothricin <=> CoA + N-Acetylphosphinothricin (R08938, EC 2.3.1.183). Catalysed by phosphinothricin acetyltransferase: bar.

[Compounds on the reference map, across all species]
Pyruvate; Acetate; Glycine; Formate; Phosphoenolpyruvate; Acetaldehyde; D-Ribose 5-phosphate; D-Ribose 1,5-bisphosphate; Methane; 3-Phosphonopyruvate; Phosphonoacetaldehyde; 2-Aminoethylphosphonate; L-Phosphinothricin; 2-Amino-3-phosphonopropanoate; CMP-2-aminoethylphosphonate; CMP-N-trimethyl-2-aminoethylphosphonate; Diacylglyceryl-2-aminoethylphosphonate; Diacylglyceryl-N-trimethyl-2-aminoethylphosphonate; Lipophosphonoglycan; (2-Amino-1-hydroxyethyl)phosphonate; N-Monomethyl-2-aminoethylphosphonate; N-Dimethyl-2-aminoethylphosphonate; Ceramide 2-aminoethylphosphonate; Phosphonoacetate; Ciliatocholate; 1-Carboxyvinyl carboxyphosphonate; 3-(Hydrohydroxyphosphoryl)pyruvate; 2-Hydroxyethylphosphonate; Hydroxymethylphosphonate; Phosphonoformate; Bialaphos; N-Trimethyl-2-aminoethylphosphonate; Rhizocticin B; 2-Oxo-4-phosphonobutanoate; FR 900098; Formylphosphonate; Rhizocticin A; Phosphonoformyl-CMP; 2-Phosphinomethylmalate; Deamino-alpha-keto-demethylphosphinothricin; N-Acetyldemethylphosphinothricin; N-Acetyldemethylphosphinothricin tripeptide; N-Acetylbialaphos; N-Acetylphosphinothricin; Rhizocticin C; Rhizocticin D; Demethylphosphinothricin; Methylphosphonate; alpha-D-Ribose 1-methylphosphonate 5-triphosphate; alpha-D-Ribose 1-methylphosphonate 5-phosphate; alpha-D-Ribose 1,2-cyclic phosphate 5-phosphate; D-Ribose 2,5-bisphosphate; 3-Phosphinomethylmalate; 2-Acetamidoethylphosphonate; N-Ethylacetamide; (R)-2-(Phosphonomethyl)malate

[Related pathways]
* Glycolysis / Gluconeogenesis; Pentose phosphate pathway; Glycine, serine and threonine metabolism
